Alanine, aspartate and glutamate metabolism - Propioniciclava coleopterorum
KEGG pathway prv00250
Organism: Propioniciclava coleopterorum (Prokaryotes > Bacteria > Actinomycetota > Propioniciclava)
The steps and any description are KEGG's general ones. This genome's genes are matched to them by orthology.
Only part of this genome's gene assignments is listed here.
Class: Metabolism > Amino acid metabolism

## Reactions
Succinate semialdehyde => Succinate. Succinate semialdehyde + NAD+ + H2O <=> Succinate + NADH + H+ (R00713, EC 1.2.1.16). Catalysed by succinate-semialdehyde dehydrogenase / glutarate-semialdehyde dehydrogenase: G7070_00190, G7070_03985.
Succinate semialdehyde => Succinate. Succinate semialdehyde + NADP+ + H2O <=> Succinate + NADPH + H+ (R00714, EC 1.2.1.16, 1.2.1.79). Catalysed by succinate-semialdehyde dehydrogenase / glutarate-semialdehyde dehydrogenase: G7070_00190, G7070_03985.
L-Glutamate <=> Ammonia + 2-Oxoglutarate. L-Glutamate + NAD+ + H2O <=> 2-Oxoglutarate + Ammonia + NADH + H+ (R00243, EC 1.4.1.2). Catalysed by glutamate dehydrogenase: G7070_14625.
L-Glutamate <=> Ammonia + 2-Oxoglutarate. L-Glutamate + NADP+ + H2O <=> 2-Oxoglutarate + Ammonia + NADPH + H+ (R00248, EC 1.4.1.4). Catalysed by glutamate dehydrogenase (NADP+): gdhA (G7070_00445).
L-Glutamate => L-Glutamine. ATP + L-Glutamate + Ammonia <=> ADP + Orthophosphate + L-Glutamine (R00253, EC 6.3.1.2). Catalysed by glutamine synthetase: G7070_12020, glnA (G7070_12085).
L-Glutamine => Ammonia + L-Glutamate. L-Glutamine + H2O <=> L-Glutamate + Ammonia (R00256, EC 3.5.1.2, 6.3.5.5). Catalysed by glutaminase: glsA (G7070_07915); carbamoyl-phosphate synthase large subunit: carB (G7070_16395); carbamoyl-phosphate synthase small subunit: carA (G7070_16400); phosphoribosylformylglycinamidine synthase subunit PurQ / glutaminase: purQ (G7070_11275).
L-Glutamine => Carbamoyl phosphate. 2 ATP + L-Glutamine + HCO3- + H2O <=> 2 ADP + Orthophosphate + L-Glutamate + Carbamoyl phosphate (R00575, EC 6.3.5.5). Catalysed by carbamoyl-phosphate synthase large subunit: carB; carbamoyl-phosphate synthase small subunit: carA.
L-Glutamine => D-Glucosamine 6-phosphate. L-Glutamine + D-Fructose 6-phosphate <=> L-Glutamate + D-Glucosamine 6-phosphate (R00768, EC 2.6.1.16). Catalysed by glutamine---fructose-6-phosphate transaminase (isomerizing): G7070_14030.
(S)-1-Pyrroline-5-carboxylate <=> L-Glutamate. (S)-1-Pyrroline-5-carboxylate + NAD+ + 2 H2O <=> L-Glutamate + NADH + H+ (R00707, EC 1.2.1.88). Catalysed by 1-pyrroline-5-carboxylate dehydrogenase: pruA (G7070_10495), pruA (G7070_14615).
(S)-1-Pyrroline-5-carboxylate <=> L-Glutamate. (S)-1-Pyrroline-5-carboxylate + NADP+ + 2 H2O <=> L-Glutamate + NADPH + H+ (R00708, EC 1.2.1.88). Catalysed by 1-pyrroline-5-carboxylate dehydrogenase: pruA.
Pyruvate => L-Alanine. L-Alanine + NAD+ + H2O <=> Pyruvate + Ammonia + NADH + H+ (R00396, EC 1.4.1.1). Catalysed by alanine dehydrogenase: ald (G7070_09495).
L-Aspartate <=> D-Aspartate (R00491, EC 5.1.1.13). Catalysed by aspartate racemase: G7070_09865.
L-Aspartate => N-(L-Arginino)succinate. ATP + L-Citrulline + L-Aspartate <=> AMP + Diphosphate + N-(L-Arginino)succinate (R01954, EC 6.3.4.5). Catalysed by argininosuccinate synthase: argG (G7070_00440).
N-(L-Arginino)succinate => Fumarate. N-(L-Arginino)succinate <=> Fumarate + L-Arginine (R01086, EC 4.3.2.1). Catalysed by argininosuccinate lyase: argH (G7070_14325), G7070_16490.
